Protein homeostasis > ubiquitin-proteasome system > ubiquitin-fold protein conjugation > ubiquitin conjugation (ubiquitylation) > ubiquitin-ligase E3 activities > RING-domain E3 ligase activities > RING-H2-class ligase activities > BTL-subclass ligase
Solanum tuberosum, MapMan bin assignment (PLAZA 5.0)

Identifier: 19.2.2.1.4.3.3.2
Parent bin: Protein homeostasis > ubiquitin-proteasome system > ubiquitin-fold protein conjugation > ubiquitin conjugation (ubiquitylation) > ubiquitin-ligase E3 activities > RING-domain E3 ligase activities > RING-H2-class ligase activities

Genes assigned to this bin (9):
- LOC102578980 (E3 ubiquitin-protein ligase RING1)
- LOC102583047 (E3 ubiquitin-protein ligase RING1-like)
- LOC102583669 (E3 ubiquitin-protein ligase CIP8)
- LOC102587426 (E3 ubiquitin-protein ligase RING1)
- LOC102592279 (E3 ubiquitin-protein ligase RING1-like)
- LOC102600171 (E3 ubiquitin-protein ligase RING1-like)
- LOC102601784 (E3 ubiquitin-protein ligase RING1-like)
- LOC102605063 (E3 ubiquitin-protein ligase RING1-like)
- PGSC0003DMG400026965
